Protein pupylation in Catellatospora coxensis

Class: Protein modification. Proteins placed by automatic annotation (unreviewed entries).

Other members. Genes: pafA (Cco03nite_64750, A0A8J3L8A0)
